A KEGG organism pathway
Organism: Solea senegalensis (Senegalese sole) (Eukaryotes > Animals > Fishes > other Teleostei)
Derived from the reference map by orthology, which does not show that the pathway is active here.

## Reaction sequence 1
(1) beta-D-Glucose 6-phosphate => D-Glucono-1,5-lactone 6-phosphate. beta-D-Glucose 6-phosphate + NADP+ <=> D-Glucono-1,5-lactone 6-phosphate + NADPH + H+ (R02736, EC 1.1.1.363, 1.1.1.49). Catalysed by glucose-6-phosphate 1-dehydrogenase: 122777049, 122777366; hexose-6-phosphate dehydrogenase: h6pd (122768732). Alternatively: beta-D-Glucose 6-phosphate + NAD+ <=> D-Glucono-1,5-lactone 6-phosphate + NADH + H+ (R10907, EC 1.1.1.363). Catalysed by glucose-6-phosphate 1-dehydrogenase: 122777049, 122777366.
(2) D-Glucono-1,5-lactone 6-phosphate => 6-Phospho-D-gluconate. D-Glucono-1,5-lactone 6-phosphate + H2O <=> 6-Phospho-D-gluconate (R02035, EC 3.1.1.31). Catalysed by 6-phosphogluconolactonase: pgls (122785829); hexose-6-phosphate dehydrogenase: h6pd.
(3) 6-Phospho-D-gluconate => D-Ribulose 5-phosphate. 6-Phospho-D-gluconate + NADP+ <=> D-Ribulose 5-phosphate + CO2 + NADPH + H+ (R01528, EC 1.1.1.44). Catalysed by 6-phosphogluconate dehydrogenase: pgd (122776823). Alternatively: 6-Phospho-D-gluconate + NAD+ <=> D-Ribulose 5-phosphate + CO2 + NADH + H+ (R10221, EC 1.1.1.343). Catalysed by 6-phosphogluconate dehydrogenase: pgd.
(4) D-Ribulose 5-phosphate <=> D-Xylulose 5-phosphate (R01529, EC 5.1.3.1). Catalysed by ribulose-phosphate 3-epimerase: rpe (122765629).
(5) From the product of step 3: D-Ribulose 5-phosphate <=> D-Ribose 5-phosphate. D-Ribose 5-phosphate <=> D-Ribulose 5-phosphate (R01056, EC 5.3.1.6). Catalysed by ribose 5-phosphate isomerase A: rpia (122783487).
(6) D-Ribose 5-phosphate + D-Xylulose 5-phosphate <=> Sedoheptulose 7-phosphate + D-Glyceraldehyde 3-phosphate. Sedoheptulose 7-phosphate + D-Glyceraldehyde 3-phosphate <=> D-Ribose 5-phosphate + D-Xylulose 5-phosphate (R01641, EC 2.2.1.1). Catalysed by transketolase: tkta (122767895), tktb (122777170), 122777595.
(7) Sedoheptulose 7-phosphate + D-Glyceraldehyde 3-phosphate <=> D-Erythrose 4-phosphate + D-Fructose 6-phosphate (R08575, EC 2.2.1.2). Catalysed by transaldolase: taldo1 (122772502).
(8) D-Erythrose 4-phosphate + D-Xylulose 5-phosphate <=> D-Fructose 6-phosphate + D-Glyceraldehyde 3-phosphate. D-Fructose 6-phosphate + D-Glyceraldehyde 3-phosphate <=> D-Erythrose 4-phosphate + D-Xylulose 5-phosphate (R01067, EC 2.2.1.1). Catalysed by transketolase: tkta, tktb, 122777595.
(9) D-Fructose 6-phosphate <=> alpha-D-Glucose 6-phosphate. alpha-D-Glucose 6-phosphate <=> D-Fructose 6-phosphate (R13199, EC 5.3.1.9). Catalysed by glucose-6-phosphate isomerase: gpib (122772457), gpia (122775396).
(10) alpha-D-Glucose 6-phosphate <=> beta-D-Glucose 6-phosphate (R02739, EC 5.3.1.9). Catalysed by glucose-6-phosphate isomerase: gpib, gpia.

## Further reactions
  D-Fructose 6-phosphate => D-Fructose 1,6-bisphosphate. ATP + D-Fructose 6-phosphate <=> ADP + D-Fructose 1,6-bisphosphate (R00756, EC 2.7.1.11). Catalysed by 6-phosphofructokinase 1: pfkla (122765084), pfkpa (122765097), pfkmb (122768259), 122770465, 122777079.
  D-Fructose 1,6-bisphosphate <=> D-Glyceraldehyde 3-phosphate. D-Fructose 1,6-bisphosphate <=> Glycerone phosphate + D-Glyceraldehyde 3-phosphate (R01068, EC 4.1.2.13). Catalysed by fructose-bisphosphate aldolase, class I: aldoab (122759738), 122762714, 122762861, aldoca (122773114), aldob (122778439), aldocb (122779876).
  D-Ribose 5-phosphate <=> 5-Phospho-alpha-D-ribose 1-diphosphate. ATP + D-Ribose 5-phosphate <=> AMP + 5-Phospho-alpha-D-ribose 1-diphosphate (R01049, EC 2.7.6.1). Catalysed by ribose-phosphate pyrophosphokinase: 122765259, prps1b (122778734).
  D-Fructose 1,6-bisphosphate => D-Fructose 6-phosphate. D-Fructose 1,6-bisphosphate + H2O <=> D-Fructose 6-phosphate + Orthophosphate (R00762, EC 3.1.3.11). Catalysed by fructose-1,6-bisphosphatase I: fbp1b (122758675), fbp2 (122770168), fbp1a (122770196).
  alpha-D-Glucose 6-phosphate <=> beta-D-Fructose 6-phosphate (R02740, EC 5.3.1.9). Catalysed by glucose-6-phosphate isomerase: gpib, gpia.
  D-Gluconic acid => 6-Phospho-D-gluconate. ATP + D-Gluconic acid <=> ADP + 6-Phospho-D-gluconate (R01737, EC 2.7.1.12). Catalysed by gluconokinase: 122769669.
  D-Glycerate => 2-Phospho-D-glycerate. D-Glycerate + ATP <=> 2-Phospho-D-glycerate + ADP (R08572, EC 2.7.1.165). Catalysed by glycerate 2-kinase: glyctk (122768139).
  D-Glucono-1,5-lactone => D-Gluconic acid. D-Glucono-1,5-lactone + H2O <=> D-Gluconic acid (R01519, EC 3.1.1.17). Catalysed by gluconolactonase: rgn (122787026).
  D-Ribose <=> D-Ribose 5-phosphate. ATP + D-Ribose <=> ADP + D-Ribose 5-phosphate (R01051, EC 2.7.1.15). Catalysed by ribokinase: rbks (122783246).
  alpha-D-Ribose 1-phosphate <=> D-Ribose 5-phosphate (R01057, EC 5.4.2.2, 5.4.2.7). Catalysed by phosphoglucomutase: 122778600, pgm1 (122780373); phosphoglucomutase / phosphopentomutase: pgm2 (122771652).
  Sedoheptulose => Sedoheptulose 7-phosphate. ATP + Sedoheptulose <=> ADP + Sedoheptulose 7-phosphate (R01844, EC 2.7.1.14). Catalysed by sedoheptulokinase: shpk (122779162).
  2-Deoxy-D-ribose 1-phosphate <=> 2-Deoxy-D-ribose 5-phosphate (R02749, EC 5.4.2.7). Catalysed by phosphoglucomutase / phosphopentomutase: pgm2.
  2-Deoxy-D-ribose 5-phosphate <=> D-Glyceraldehyde 3-phosphate. 2-Deoxy-D-ribose 5-phosphate <=> D-Glyceraldehyde 3-phosphate + Acetaldehyde (R01066, EC 4.1.2.4). Catalysed by deoxyribose-phosphate aldolase: dera (122767175), 122769183.
  Deoxyribose <=> 2-Deoxy-D-ribose 5-phosphate. 2-Deoxy-D-ribose 5-phosphate + ADP <=> Deoxyribose + ATP (R02750, EC 2.7.1.15). Catalysed by ribokinase: rbks.

Name of this pathway: Pentose phosphate pathway - Solea senegalensis (Senegalese sole)
KEGG pathway ssen00030
Class: Metabolism > Carbohydrate metabolism

The pentose phosphate pathway is a process of glucose turnover that produces NADPH as reducing equivalents and pentoses as essential parts of nucleotides. There are two different phases in the pathway. One is irreversible oxidative phase in which glucose-6P is converted to ribulose-5P by oxidative decarboxylation, and NADPH is generated. The other is reversible non-oxidative phase in which phosphorylated sugars are interconverted to generate xylulose-5P, ribulose-5P, and ribose-5P. Phosphoribosyl pyrophosphate (PRPP) formed from ribose-5P is an activated compound used in the biosynthesis of histidine and purine/pyrimidine nucleotides. This pathway map also shows the Entner-Doudoroff pathway where 6-P-gluconate is dehydrated and then cleaved into pyruvate and glyceraldehyde-3P.

## Modules complete in this genome
  Pentose phosphate pathway (Pentose phosphate cycle) (M00004)
  PRPP biosynthesis, ribose-5P => PRPP (M00005)
  Pentose phosphate pathway, oxidative phase, glucose-6P => ribulose-5P (M00006)
  Pentose phosphate pathway, non-oxidative phase, fructose-6P => ribose-5P (M00007)
